Secondary metabolism > terpenoids > methylerythritol phosphate (MEP) pathway > 4-diphosphocytidyl-2-C-methyl-D-erythritol synthase
Chara braunii, MapMan bin assignment (PLAZA 5.0)

Identifier: 9.1.2.4
Parent bin: Secondary metabolism > terpenoids > methylerythritol phosphate (MEP) pathway

Genes assigned to this bin (1):
- CBR_g214
